# External stimuli response > pathogen > effector-triggered immunity (ETI) network > RIN4-RPM1 immune signalling > regulatory protein (GCN4) of RIN4 activity

Organism: Chenopodium quinoa
Source: MapMan bin assignment (MapMan store resource 546)

Genes assigned to this bin (4):
aur62005971-ra, aur62028099-ra, aur62011609-ra, aur62016426-ra

Identifier: 26.9.2.2.4
Parent bin: External stimuli response > pathogen > effector-triggered immunity (ETI) network > RIN4-RPM1 immune signalling
